CTP biosynthesis via de novo pathway in Xiphophorus couchianus

Class: Pyrimidine metabolism. Proteins placed by automatic annotation (unreviewed entries).

Sub-pathway: CTP from UDP
Step 2 of 2: CTP synthase (glutamine hydrolyzing) (EC 6.3.4.2). Genes: ENSXCOG00000003418.1 (A0A3B5L1W9), ENSXCOG00000003416.1 (A0A3B5L951)
  UTP + L-glutamine + ATP + H2O = CTP + L-glutamate + ADP + phosphate + 2 H(+) [RHEA:26426]
